EMBL GEMs Weeksella virosa DSM 16922: Amino acids and related molecules
Organism: Weeksella virosa DSM 16922
4 reactions and 2 genes.
The model file names no subsystems; reactions are grouped by the subsystem or pathway that their identifiers have in BiGG, VMH, KEGG or MetaCyc, so a group may be only a fragment of its pathway.

- H2O + 4-Imidazolone-5-propanoate -> N-Formimidoyl-L-glutamate in the cytosol. Imidazolonepropionase (EC 3.5.2, 3.5.2.7), encoded by WP_013597490.1.
- CoA + NAD+ + S Methylmalonate semialdehyde -> CO2 + NADH + Propanoyl-CoA in the cytosol. Methylmalonate semialdehyde dehydrogenase  acylating, no gene assigned.
- H2O + S-Ribosyl-L-homocysteine -> L-Homocysteine + D-Ribose in the cytosol. 5 deoxyribos 5 ylhomocysteinase (EC 4.4.1.21), no gene assigned.
- L-Cysteine + H2O -> H+ + Hydrogen sulfide + Ammonium + Pyruvate in the cytosol. Tryptophanase  L cysteine (EC 4.4.1.1, 4.4.1.28, 4.4.1.8), encoded by WP_013598251.1.